Pathway: Polyketide sugar unit biosynthesis - Gluconobacter albidus
KEGG pathway gal00523
Organism: Gluconobacter albidus (Prokaryotes > Bacteria > Alphaproteobacteria > Gluconobacter)
The steps and any description are KEGG's general ones. This genome's genes are matched to them by orthology.
Class: Metabolism > Metabolism of terpenoids and polyketides

[dTDP-L-Rha biosynthesis, Glc-1P => dTDP-L-Rha (module M00793, complete in this genome)]
Step 1: D-Glucose 1-phosphate => dTDP-glucose. dTTP + D-Glucose 1-phosphate <=> Diphosphate + dTDP-glucose (R02328, EC 2.7.7.24). Catalysed by glucose-1-phosphate thymidylyltransferase: A0U94_12845.
Step 2: dTDP-glucose => dTDP-4-oxo-6-deoxy-D-glucose. dTDP-glucose <=> dTDP-4-oxo-6-deoxy-D-glucose + H2O (R06513, EC 4.2.1.46). Catalysed by dTDP-glucose 4,6-dehydratase: A0U94_12850.
Step 3: dTDP-4-oxo-6-deoxy-D-glucose <=> dTDP-4-dehydro-beta-L-rhamnose (R06514, EC 5.1.3.13). Catalysed by dTDP-4-dehydrorhamnose 3,5-epimerase: A0U94_12840.
Step 4: dTDP-4-dehydro-beta-L-rhamnose => dTDP-L-rhamnose. dTDP-L-rhamnose + NADP+ <=> dTDP-4-dehydro-beta-L-rhamnose + NADPH + H+ (R02777, EC 1.1.1.133). Catalysed by dTDP-4-dehydrorhamnose reductase: A0U94_12835.

[Modules complete in this genome]
  dTDP-L-Rha biosynthesis, Glc-1P => dTDP-L-Rha (M00793)
